Carbohydrate-active enzymes of one genome, by CAZy family (locus or protein name [GenBank protein]).
Glycoside Hydrolases (GH) in 30 proteins; GlycosylTransferases (GT) in 29 proteins; Carbohydrate Esterases (CE) in 1 proteins; Carbohydrate-Binding Modules (CBM) in 15 proteins

GH1 (1): ABYF38_04865 [XEO21929.1]
GH3 (1): ABYF38_08405 [XEO22586.1]
GH13 (3): ABYF38_07720 [XEO23633.1]; ABYF38_08070 [XEO22523.1]; ABYF38_04445 [XEO23539.1]
GH13+GH13 (1): ABYF38_06040 (PulA) [XEO22141.1]
GH20+CBM32 (1): ABYF38_05715 [XEO22084.1]
GH29+CBM32 (1): ABYF38_07190 [XEO22358.1]
GH32 (1): ABYF38_08580 [XEO22620.1]
GH33+CBM32 (1): ABYF38_04220 [XEO23499.1]
GH33+GH123+CBM51 (1): ABYF38_06045 [XEO22142.1]
GH35+CBM32 (1): ABYF38_02950 [XEO23268.1]
GH36+CBM32+CBM32 (1): ABYF38_07545 [XEO22424.1]
GH42 (1): ABYF38_05990 [XEO22132.1]
GH77 (1): ABYF38_02175 (MalQ) [XEO23135.1]
GH84 (1): ABYF38_07310 [XEO22381.1]
GH95+CBM32 (1): ABYF38_05720 [XEO22085.1]
GH110 (1): ABYF38_04765 (fragment) [XEO23611.1]
GH112 (1): ABYF38_01615 (GnpA) [XEO23032.1]
GH136 (1): ABYF38_04230 (fragment) [XEO23501.1]
GH170 (1): ABYF38_01820 [XEO23071.1]
GHnc (2): ABYF38_06490 [XEO22223.1]; ABYF38_06550 [XEO22234.1]
GT1 (2): ABYF38_02055 [XEO23113.1]; ABYF38_07380 [XEO22393.1]
GT2 (7): ABYF38_07140 [XEO22348.1]; ABYF38_04465 [XEO23543.1]; ABYF38_07145 [XEO22349.1]; ABYF38_06265 [XEO22184.1]; ABYF38_00600 [XEO22846.1]; ABYF38_04085 [XEO23478.1]; ABYF38_07060 [XEO22332.1]
GT2+GT2 (1): ABYF38_07115 [XEO22343.1]
GT4 (9): ABYF38_03985 [XEO23603.1]; ABYF38_07080 (fragment) [XEO22336.1]; ABYF38_02290 [XEO23156.1]; ABYF38_07385 [XEO22394.1]; ABYF38_07085 [XEO22337.1]; ABYF38_01020 [XEO22924.1]; ABYF38_07390 [XEO22395.1]; ABYF38_04010 [XEO23463.1]; ABYF38_09125 (GlgA) [XEO22718.1]
GT28 (1): ABYF38_08495 (MurC) [XEO22604.1]
GT35 (1): ABYF38_06235 [XEO22178.1]
GT39 (1): ABYF38_06470 [XEO22220.1]
GT51 (2): ABYF38_05050 [XEO21958.1]; ABYF38_05240 [XEO21995.1]
GT119 (2): ABYF38_04795 [XEO21916.1]; ABYF38_08490 [XEO22603.1]
GTnc (3): ABYF38_04005 [XEO23462.1]; ABYF38_04030 [XEO23467.1]; ABYF38_07160 [XEO22352.1]
CE9 (1): ABYF38_07680 [XEO22451.1]
CBM32+CBM32+CBM32+CBM32 (1): ABYF38_02670 [XEO23219.1]
CBM32+GH101+CBM51 (1): ABYF38_04070 [XEO23475.1]
CBM32+GH20 (1): ABYF38_05120 [XEO21972.1]
CBM32+GH20+CBM32 (1): ABYF38_02955 [XEO23269.1]
CBM48+GH13 (3): ABYF38_07730 (GlgX) [XEO22459.1]; ABYF38_08585 [XEO22621.1]; ABYF38_07715 (GlgB) [XEO22457.1]

The entry described above is Buchananella sp. 14KM1171.